A KEGG organism pathway
Organism: Nannocystis punicea (Prokaryotes > Bacteria > Myxococcota > Nannocystis)
The steps and any description are KEGG's general ones. This genome's genes are matched to them by orthology.

## Reactions
  4-Maleylacetoacetate <=> 4-Fumarylacetoacetate (R03181, EC 5.2.1.2). Catalysed by maleylacetoacetate isomerase: maiA (O0S08_17655).
  Acrylamide => Acrylic acid. Acrylic acid + Ammonia <=> Acrylamide + H2O (R05551, EC 3.5.1.4). Catalysed by amidase: O0S08_06110, O0S08_29315, O0S08_41865.
  2-Phenylacetamide => Phenylacetic acid. 2-Phenylacetamide + H2O <=> Phenylacetic acid + Ammonia (R02540, EC 3.5.1.4). Catalysed by amidase: O0S08_06110, O0S08_29315, O0S08_41865.

## Compounds on the reference map, across all species
Fumarate; Acetoacetate; (S)-Lactate; Acrylic acid; Homogentisate; 2-Hydroxy-2,4-pentadienoate; Phenylacetaldehyde; Lactoyl-CoA; Propenoyl-CoA; 4-Maleylacetoacetate; 4-Fumarylacetoacetate; Acrylamide; Acrylonitrile; 2-Phenylacetamide; 3-Hydroxyphenylacetate; 2-Hydroxyphenylacetate; Styrene; Styrene-cis-2,3-dihydrodiol; 3-Vinylcatechol; Phenylacetic acid; 2-Hydroxy-6-oxoocta-2,4,7-trienoate; Phenylacetonitrile; (Z)-Phenylacetaldehyde oxime; (S)-2-Phenyloxirane

The pathway described above: Styrene degradation - Nannocystis punicea
KEGG pathway nann00643
Class: Metabolism > Xenobiotics biodegradation and metabolism

## Related pathways
  Citrate cycle (TCA cycle); Phenylalanine metabolism; Benzoate degradation; Pyruvate metabolism; Propanoate metabolism
